MapMan bin: RNA processing > messenger ribonucleoparticle (mRNP) export > TREX/THO mRNP trafficking complex > mRNA export adaptor activities
Species: Populus trichocarpa
Database: MapMan bin assignment (PLAZA 5.0)
Identifier: 16.10.1.2
Parent bin: RNA processing > messenger ribonucleoparticle (mRNP) export > TREX/THO mRNP trafficking complex
Child terms with annotated genes: RNA processing > messenger ribonucleoparticle (mRNP) export > TREX/THO mRNP trafficking complex > mRNA export adaptor activities > mRNA-binding adaptor (ALY/Tho4) (6); RNA processing > messenger ribonucleoparticle (mRNP) export > TREX/THO mRNP trafficking complex > mRNA export adaptor activities > UAP56-associated factor (UIEF) (2)

RNA processing > messenger ribonucleoparticle (mRNP) export > TREX/THO mRNP trafficking complex > mRNA export adaptor activities > mRNA-binding adaptor (ALY/Tho4) (6):
Potri.008G052601 LOC7489584 LOC18106636 LOC7485720 LOC18106285 LOC7493558

RNA processing > messenger ribonucleoparticle (mRNP) export > TREX/THO mRNP trafficking complex > mRNA export adaptor activities > UAP56-associated factor (UIEF) (2):
LOC7467085, LOC7497849
